Adenosylcobalamin biosynthesis in Ureibacillus terrenus

Class: Cofactor biosynthesis. Proteins placed by automatic annotation (unreviewed entries).

Sub-pathway: cob(II)yrinate a,c-diamide from sirohydrochlorin (anaerobic route)
Step 6 of 10: cobalt-precorrin-5B (C(1))-methyltransferase (EC 2.1.1.195). Genes: cbiD (FKZ59_00455, A0A540V645)
  Co-precorrin-5B + S-adenosyl-L-methionine = Co-precorrin-6A + S-adenosyl-L-homocysteine [RHEA:26285]
Step 10 of 10: cobyrinate a,c-diamide synthase (glutamine-hydrolyzing) (EC 6.3.5.11). Genes: cbiA (FKZ59_00430, A0A540V6X6)
  cob(II)yrinate + 2 L-glutamine + 2 ATP + 2 H2O = cob(II)yrinate a,c diamide + 2 L-glutamate + 2 ADP + 2 phosphate + 2 H(+) [RHEA:26289]

Sub-pathway: adenosylcobalamin from cob(II)yrinate a,c-diamide
Step 2 of 7: corrinoid adenosyltransferase (EC 2.5.1.17). Genes: FKZ59_07585 (A0A540V2B2)
  2 cob(II)alamin + reduced [electron-transfer flavoprotein] + 2 ATP = 2 adenosylcob(III)alamin + 2 triphosphate + oxidized [electron-transfer flavoprotein] + 3 H(+) [RHEA:28671]
  2 cob(II)yrinate a,c diamide + reduced [electron-transfer flavoprotein] + 2 ATP = 2 adenosylcob(III)yrinate a,c-diamide + 2 triphosphate + oxidized [electron-transfer flavoprotein] + 3 H(+) [RHEA:11528]
Step 5 of 7: adenosylcobinamide-phosphate guanylyltransferase (EC 2.7.7.62); adenosylcobinamide kinase (EC 2.7.1.156). Genes: FKZ59_03250 (A0A540V550)
  adenosylcob(III)inamide phosphate + GTP + H(+) = adenosylcob(III)inamide-GDP + diphosphate [RHEA:22712]
  adenosylcob(III)inamide + GTP = adenosylcob(III)inamide phosphate + GDP + H(+) [RHEA:15765]
  adenosylcob(III)inamide + ATP = adenosylcob(III)inamide phosphate + ADP + H(+) [RHEA:15769]
Step 7 of 7: adenosylcobinamide-GDP ribazoletransferase (EC 2.7.8.26). Genes: cobS (FKZ59_03245, A0A540V4S6)
  alpha-ribazole 5'-phosphate + adenosylcob(III)inamide-GDP = adenosylcob(III)alamin 5'-phosphate + GMP + H(+) [RHEA:23560]
  alpha-ribazole + adenosylcob(III)inamide-GDP = adenosylcob(III)alamin + GMP + H(+) [RHEA:16049]

Not placed at a step:
Other members. Genes: FKZ59_03235 (A0A540V4V4), cobQ (FKZ59_00415, A0A540V616), cbiE (FKZ59_00450, A0A540V619), cobI (FKZ59_00445, A0A540V624), cbiM (FKZ59_00495, A0A540V636), FKZ59_00460 (A0A540V643), cobM (FKZ59_00440, A0A540V655), cobJ (FKZ59_00475, A0A540V665), cbiN (FKZ59_00490, A0A540V672), cobD (FKZ59_01805, A0A540V6T2), cobK (FKZ59_00465, A0A540V7S3)
